A KEGG organism pathway
Organism: Gimesia benthica (Prokaryotes > Bacteria > Planctomycetota > Gimesia)
The steps and any description are KEGG's general ones. This genome's genes are matched to them by orthology.

Reaction sequence 1
Step 1: L-Serine <=> O-Acetyl-L-serine. L-Serine + Acetyl-CoA <=> O-Acetyl-L-serine + CoA (R00586, EC 2.3.1.30). Catalysed by serine O-acetyltransferase: F1728_16760, F1728_29780.
Step 2: O-Acetyl-L-serine + Hydrogen sulfide => L-Cysteine. O-Acetyl-L-serine + Hydrogen sulfide <=> L-Cysteine + Acetate (R00897, EC 2.5.1.47). Catalysed by cysteine synthase: cysK (F1728_15855).

Reaction sequence 2 (genes listed for only part of it)
Step 1: L-Aspartate => 4-Phospho-L-aspartate. ATP + L-Aspartate <=> ADP + 4-Phospho-L-aspartate (R00480, EC 2.7.2.4). Catalysed by aspartate kinase: F1728_02250, F1728_05975.
Step 2: 4-Phospho-L-aspartate => L-Aspartate 4-semialdehyde. L-Aspartate 4-semialdehyde + Orthophosphate + NADP+ <=> 4-Phospho-L-aspartate + NADPH + H+ (R02291, EC 1.2.1.11). Catalysed by aspartate-semialdehyde dehydrogenase: F1728_03085.
Step 3: L-Aspartate 4-semialdehyde <=> L-Homoserine. L-Homoserine + NAD+ <=> L-Aspartate 4-semialdehyde + NADH + H+ (R01773, EC 1.1.1.3). Catalysed by homoserine dehydrogenase: F1728_12160. Alternatively: L-Homoserine + NADP+ <=> L-Aspartate 4-semialdehyde + NADPH + H+ (R01775, EC 1.1.1.3). Catalysed by homoserine dehydrogenase: F1728_12160.
Step 4: L-Homoserine <=> O-Succinyl-L-homoserine. Succinyl-CoA + L-Homoserine <=> CoA + O-Succinyl-L-homoserine (R01777, EC 2.3.1.46). Catalysed by homoserine O-acetyltransferase/O-succinyltransferase: F1728_21855.
Step 5: O-Succinyl-L-homoserine => L-Cystathionine. Reaction R03260. No gene is listed for this step.
Step 6: From the product of step 3: L-Homoserine => O-Phospho-L-homoserine. Reaction R01771. No gene is listed for this step.
Step 7: O-Phospho-L-homoserine => L-Cystathionine. Reaction R13363. No gene is listed for this step.
Step 8: L-Cystathionine => L-Homocysteine. Reaction R01286. No gene is listed for this step.
Step 9: L-Homocysteine => L-Methionine. 5-Methyltetrahydrofolate + L-Homocysteine <=> Tetrahydrofolate + L-Methionine (R00946, EC 2.1.1.13). Catalysed by 5-methyltetrahydrofolate--homocysteine methyltransferase: metH (F1728_30225).

Reaction sequence 3 (genes listed for only part of it)
Step 1: L-Methionine => S-Adenosyl-L-methionine. Orthophosphate + Diphosphate + S-Adenosyl-L-methionine <=> ATP + L-Methionine + H2O (R00177, EC 2.5.1.6). Catalysed by S-adenosylmethionine synthetase: F1728_26525, F1728_04005.
Step 2: S-Adenosyl-L-methionine => S-Adenosyl-L-homocysteine. Reaction R04858. No gene is listed for this step.
Step 3: S-Adenosyl-L-homocysteine => L-Homocysteine. S-Adenosyl-L-homocysteine + H2O <=> Adenosine + L-Homocysteine (R00192, EC 3.13.2.1). Catalysed by adenosylhomocysteinase: F1728_14110.
Step 4: L-Serine + L-Homocysteine => L-Cystathionine. Reaction R01290. No gene is listed for this step.

Further reactions
* S-Adenosyl-L-methionine => S-Adenosylmethioninamine. S-Adenosyl-L-methionine + H+ <=> S-Adenosylmethioninamine + CO2 (R00178, EC 4.1.1.50). Catalysed by S-adenosylmethionine decarboxylase: F1728_00660.
* S-Adenosylmethioninamine => 5'-Methylthioadenosine. S-Adenosylmethioninamine + Putrescine <=> 5'-Methylthioadenosine + Spermidine (R01920, EC 2.5.1.16). Catalysed by spermidine synthase: F1728_24890, F1728_07615.
* 5'-Methylthioadenosine => 5-Methylthio-D-ribose. 5'-Methylthioadenosine + H2O <=> Adenine + 5-Methylthio-D-ribose (R01401, EC 3.2.2.9). Catalysed by adenosylhomocysteine nucleosidase: F1728_28815.
* 5-Methylthio-D-ribose => S-Methyl-5-thio-D-ribose 1-phosphate. ATP + 5-Methylthio-D-ribose <=> ADP + S-Methyl-5-thio-D-ribose 1-phosphate (R04143, EC 2.7.1.100). Catalysed by 5-methylthioribose kinase: F1728_29140.
* S-Methyl-5-thio-D-ribose 1-phosphate <=> S-Methyl-5-thio-D-ribulose 1-phosphate (R04420, EC 5.3.1.23). Catalysed by methylthioribose-1-phosphate isomerase: mtnA (F1728_09800).
* S-Adenosyl-L-homocysteine => S-Ribosyl-L-homocysteine. S-Adenosyl-L-homocysteine + H2O <=> S-Ribosyl-L-homocysteine + Adenine (R00194, EC 3.2.2.9). Catalysed by adenosylhomocysteine nucleosidase: F1728_28815.
* Methanethiol => L-Methionine. O-Acetyl-L-homoserine + Methanethiol <=> L-Methionine + Acetate (R00651, EC 2.5.1.49). Catalysed by O-acetylhomoserine (thiol)-lyase: F1728_00165.
* L-Homoserine => O-Acetyl-L-homoserine. Acetyl-CoA + L-Homoserine <=> CoA + O-Acetyl-L-homoserine (R01776, EC 2.3.1.31). Catalysed by homoserine O-acetyltransferase/O-succinyltransferase: F1728_21855.
* O-Acetyl-L-homoserine => L-Homocysteine. O-Acetyl-L-homoserine + Hydrogen sulfide <=> L-Homocysteine + Acetate (R01287, EC 2.5.1.49). Catalysed by O-acetylhomoserine (thiol)-lyase: F1728_00165.
* O-Acetyl-L-homoserine => L-Homocysteine. O-Acetyl-L-homoserine + Thiosulfate + Thioredoxin + H+ <=> L-Homocysteine + Sulfite + Thioredoxin disulfide + Acetate (R02026). Catalysed by O-acetylhomoserine (thiol)-lyase: F1728_00165.
* 2-Oxobutanoate <=> (S)-2-Aminobutanoate. (S)-2-Aminobutanoate + 2-Oxoglutarate <=> 2-Oxobutanoate + L-Glutamate (R10991, EC 2.6.1.42). Catalysed by branched-chain amino acid aminotransferase: F1728_30780, F1728_25840, ilvE (F1728_12785).
* 3-Sulfino-L-alanine => 3-Sulfinylpyruvate. 3-Sulfino-L-alanine + 2-Oxoglutarate <=> 3-Sulfinylpyruvate + L-Glutamate (R02619, EC 2.6.1.1). Catalysed by aspartate aminotransferase: F1728_21775, F1728_26440.
* Mercaptopyruvate => 3-Mercaptolactate. 3-Mercaptolactate + NAD+ <=> Mercaptopyruvate + NADH + H+ (R03104, EC 1.1.1.27). Catalysed by L-lactate dehydrogenase: F1728_18250.
* L-Cysteine <=> Mercaptopyruvate. L-Cysteine + 2-Oxoglutarate <=> Mercaptopyruvate + Glutamate (R00896, EC 2.6.1.1). Catalysed by aspartate aminotransferase: F1728_21775, F1728_26440.
* L-Cysteate <=> 3-Sulfopyruvate. L-Cysteate + 2-Oxoglutarate <=> 3-Sulfopyruvate + L-Glutamate (R02433, EC 2.6.1.1). Catalysed by aspartate aminotransferase: F1728_21775, F1728_26440.
* O-Phospho-L-serine <=> 3-Phosphonooxypyruvate. O-Phospho-L-serine + 2-Oxoglutarate <=> 3-Phosphonooxypyruvate + L-Glutamate (R04173, EC 2.6.1.52). Catalysed by phosphoserine aminotransferase: serC (F1728_28810).
* 3-Phosphonooxypyruvate <=> 3-Phospho-D-glycerate. 3-Phospho-D-glycerate + NAD+ <=> 3-Phosphonooxypyruvate + NADH + H+ (R01513, EC 1.1.1.95). Catalysed by D-3-phosphoglycerate dehydrogenase / 2-oxoglutarate reductase: F1728_12150, F1728_23250.
* O-Phospho-L-serine => L-Cysteine. O-Phospho-L-serine + Hydrogen sulfide <=> L-Cysteine + Orthophosphate (R07274, EC 2.5.1.47). Catalysed by cysteine synthase: cysK.
* (S)-3-Sulfolactate <=> 3-Sulfopyruvate. (S)-3-Sulfolactate + NAD+ <=> 3-Sulfopyruvate + NADH + H+ (R05693, EC 1.1.1.310). Catalysed by (S)-sulfolactate dehydrogenase: F1728_06080.
* (2R)-3-Sulfolactate <=> 3-Sulfopyruvate. (2R)-3-Sulfolactate + NAD+ <=> 3-Sulfopyruvate + NADH + H+ (R07136, EC 1.1.1.37). Catalysed by malate dehydrogenase: F1728_28295.

Compounds on the reference map, across all species
S-Adenosyl-L-methionine; S-Adenosyl-L-homocysteine; Pyruvate; L-Alanine; L-Aspartate; Glutathione; Sulfate; L-Serine; L-Methionine; Sulfite; L-Cysteine; 2-Oxobutanoate; L-Homocysteine; 5'-Methylthioadenosine; 3-Phospho-D-glycerate; L-Homoserine; Hydrogen sulfide; Methanethiol; L-Aspartate 4-semialdehyde; L-Cystine; L-Cysteate; 3-Sulfino-L-alanine; D-Cysteine; Mercaptopyruvate; O-Acetyl-L-serine; O-Phospho-L-serine; O-Acetyl-L-homoserine; O-Succinyl-L-homoserine; S-Adenosylmethioninamine; 4-Methylthio-2-oxobutanoic acid; 1-Aminocyclopropane-1-carboxylate; L-Homocystine; Thiocysteine; Dehydroalanine; L-Cystathionine; (S)-2-Aminobutanoate; L-Methionine S-oxide; 4-Phospho-L-aspartate; 5-Methylthio-D-ribose; N-Formylmethionine; 3-Phosphonooxypyruvate; S-Inosyl-L-homocysteine; S-Ribosyl-L-homocysteine; S-Methyl-5-thio-D-ribose 1-phosphate; S-Methyl-5-thio-D-ribulose 1-phosphate; Nicotianamine; Aminoacyl-L-methionine; S-Glutathionyl-L-cysteine; 3-Sulfinylpyruvate; 3-Sulfopyruvate; 3-Mercaptolactate; S-Sulfo-L-cysteine; Ethylene; 3-(Methylthio)propanoate; Sulfur dioxide; 1-Deoxy-D-xylulose 5-phosphate; HSO3-; (S)-3-Sulfolactate; (2R)-3-Sulfolactate; 1,2-Dihydroxy-5-(methylthio)pent-1-en-3-one; 2,3-Diketo-5-methylthiopentyl-1-phosphate; 2-Hydroxy-3-keto-5-methylthiopentenyl-1-phosphate; N-Acyl-L-homoserine lactone; 5'-S-Methyl-5'-thioinosine; gamma-L-Glutamyl-L-2-aminobutyrate; Ophthalmate; S-Methyl-1-thio-D-xylulose 5-phosphate

The pathway described above: Cysteine and methionine metabolism - Gimesia benthica
KEGG pathway gim00270
Class: Metabolism > Amino acid metabolism

Cysteine and methionine are sulfur-containing amino acids. Cysteine is synthesized from serine through different pathways in different organism groups. In bacteria and plants, cysteine is converted from serine (via acetylserine) by transfer of hydrogen sulfide. In animals, methionine-derived homocysteine is used as sulfur source and its condensation product with serine (cystathionine) is converted to cysteine. Cysteine is metabolized to pyruvate in multiple routes. Methionine is an essential amino acid, which animals cannot synthesize. In bacteria and plants, methionine is synthesized from aspartate. S-Adenosylmethionine (SAM), synthesized from methionine and ATP, is a methyl group donor in many important transfer reactions including DNA methylation for regulation of gene expression. SAM may also be used to regenerate methionine in the methionine salvage pathway.

Modules complete in this genome
* Cysteine biosynthesis, serine => cysteine (M00021)

Related pathways
* Glycolysis / Gluconeogenesis; Alanine, aspartate and glutamate metabolism; Glycine, serine and threonine metabolism; Valine, leucine and isoleucine biosynthesis; Taurine and hypotaurine metabolism; Glutathione metabolism; Pyruvate metabolism; Propanoate metabolism; Pantothenate and CoA biosynthesis; Terpenoid backbone biosynthesis; Sulfur metabolism
